# Secondary metabolism > terpenoids > cycloartenol biosynthesis > squalene synthase

Organism: Acer truncatum
Source: MapMan bin assignment (PLAZA 5.0)

Genes assigned to this bin (7):
- Atru.chr10.1553
- Atru.ctg942.20
- Atru.chr10.843
- Atru.chr5.3122
- Atru.chr5.3127
- Atru.ctg942.23
- Atru.ctg942.24

Identifier: 9.1.5.1
Parent bin: Secondary metabolism > terpenoids > cycloartenol biosynthesis
